Response to iron deficiency

Organism: Citrullus lanatus
Source: Plant Reactome R-CLA-9025714

Inferred computationally, by protein orthology, from the curated rice pathway; names of forms and residue numbers follow that pathway's proteins.

Part of: Inorganic nutrients metabolism
Contains the pathways:
- Mugineic acid biosynthesis (followed by: Iron uptake and transport in root vascular system)
- Iron uptake and transport in root vascular system

Participating genes (sub-pathways included) (12): Cla004279, Cla005159, Cla005485, Cla012243, Cla015190, Cla017211, Cla017324, Cla018320, Cla018818, Cla019969, Cla022916, Cla023269